Organism: Melioribacter roseus P3M-2. Proteins placed by automatic annotation (unreviewed entries).

Sub-pathway: L-homoserine from L-aspartate
Step 1 of 3: aspartate kinase (EC 2.7.2.4). Genes: MROS_1132 (I7A371)
  L-aspartate + ATP = 4-phospho-L-aspartate + ADP [RHEA:23776]
Step 1 of 3: aspartate kinase (EC 2.7.2.4); homoserine dehydrogenase (EC 1.1.1.3). Genes: MROS_1524 (I7A4C4)
  L-aspartate + ATP = 4-phospho-L-aspartate + ADP [RHEA:23776]
  L-homoserine + NADP(+) = L-aspartate 4-semialdehyde + NADPH + H(+) [RHEA:15761]
Step 3 of 3: homoserine dehydrogenase (EC 1.1.1.3). Genes: MROS_0241 (I6Z2Y0)
  L-homoserine + NADP(+) = L-aspartate 4-semialdehyde + NADPH + H(+) [RHEA:15761]

Sub-pathway: L-methionine from L-homocysteine (MetH route)
Step 1 of 1: methionine synthase (EC 2.1.1.13). Genes: MROS_1677 (I7A4W8)
  (6S)-5-methyl-5,6,7,8-tetrahydrofolate + L-homocysteine = (6S)-5,6,7,8-tetrahydrofolate + L-methionine [RHEA:11172]

Sub-pathway: O-acetyl-L-homoserine from L-homoserine
Step 1 of 1: homoserine O-acetyltransferase (EC 2.3.1.31). Genes: metXA (MROS_1526, I7A0H9)
  L-homoserine + acetyl-CoA = O-acetyl-L-homoserine + CoA [RHEA:13701]

Not placed at a step:
Other members. Genes: MROS_1133 (I6YUY2)

Pathway: L-methionine biosynthesis via de novo pathway (amino-acid biosynthesis) in Melioribacter roseus P3M-2.
